One subsystem of 16bestgem Ectocarpus crouaniorum 2c MALE, a genome-scale metabolic model of Ectocarpus crouaniorum: 10 reactions and 40 genes.

1. 2-Phospho-D-glycerate hydro-lyase
   2-phospho-D-glycerate <=> phosphoenolpyruvate + H2O  (cytosol)
   Genes: (E_crouaniorum_2c_M_contig35_10721_1) or (E_crouaniorum_2c_M_contig2_5412_1) or (E_crouaniorum_2c_M_contig9_17543_1) or (E_crouaniorum_2c_M_contig24_7406_1)

2. ATP:pyruvate O2-phosphotransferase
   H+ + phosphoenolpyruvate + ADP => pyruvate + ATP  (cytosol)
   Genes: (E_crouaniorum_2c_M_contig35_10723_1) or (E_crouaniorum_2c_M_contig1_83_1) or (E_crouaniorum_2c_M_contig21_6220_1) or (E_crouaniorum_2c_M_contig1_728_1) or (E_crouaniorum_2c_M_contig2_5130_1)

3. 2-Phospho-D-glycerate 2,3-phosphomutase
   2-phospho-D-glycerate <=> 3-phospho-D-glycerate  (cytosol)
   Genes: (E_crouaniorum_2c_M_contig4_11692_1) or (E_crouaniorum_2c_M_contig17_3843_1 and E_crouaniorum_2c_M_contig17_3844_1) or (E_crouaniorum_2c_M_contig50_14404_1) or (E_crouaniorum_2c_M_contig5_13849_1 and E_crouaniorum_2c_M_contig16_3501_1) or (E_crouaniorum_2c_M_contig16_3501_1) or (E_crouaniorum_2c_M_contig34_10384_1) or (E_crouaniorum_2c_M_contig37_11214_1) or (E_crouaniorum_2c_M_contig2_5081_1) or (E_crouaniorum_2c_M_contig13_2349_1) or (E_crouaniorum_2c_M_contig97_17763_1) or (E_crouaniorum_2c_M_contig42_12630_1)

4. Sedoheptulose-7-phosphate:D-glyceraldehyde-3-phosphate
   D-sedoheptulose 7-phosphate + D-glyceraldehyde 3-phosphate <=> D-ribose 5-phosphate + D-xylulose 5-phosphate  (cytosol)
   Genes: (E_crouaniorum_2c_M_contig18_4303_1) or (E_crouaniorum_2c_M_contig12_1974_1) or (E_crouaniorum_2c_M_contig41_12430_1) or (E_crouaniorum_2c_M_contig41_12444_1) or (E_crouaniorum_2c_M_contig29_8442_1)

5. D-Ribose-5-phosphate ketol-isomerase
   D-ribose 5-phosphate <=> D-ribulose 5-phosphate  (cytosol)
   Genes: (E_crouaniorum_2c_M_contig3_9013_1) or (E_crouaniorum_2c_M_contig1_204_1) or (E_crouaniorum_2c_M_contig34_10251_1)

6. ATP:D-ribulose-5-phosphate 1-phosphotransferase
   D-ribulose 5-phosphate + ATP <=> H+ + D-ribulose-1,5-bisphosphate + ADP  (cytosol)
   Genes: E_crouaniorum_2c_M_contig2_5401_1

7. D-Ribulose 1,5-bisphosphate carboxy-lyase (dimerizing)
   D-ribulose-1,5-bisphosphate + CO2 + H2O => 2 3-phospho-D-glycerate + 2 H+  (cytosol)
   Genes: (E_crouaniorum_2c_M_contig189_4515_1) or (E_crouaniorum_2c_M_contig189_4516_1) or (E_crouaniorum_2c_M_contig9_17206_1) or (E_crouaniorum_2c_M_contig67_16090_1) or (E_crouaniorum_2c_M_contig1_794_1)

8. D-Ribulose-5-phosphate 3-epimerase
   D-ribulose 5-phosphate <=> D-xylulose 5-phosphate  (cytosol)
   Genes: (E_crouaniorum_2c_M_contig2_5405_1) or (E_crouaniorum_2c_M_contig14_2829_1) or (E_crouaniorum_2c_M_contig83_17140_1) or (E_crouaniorum_2c_M_contig14_2829_1 and E_crouaniorum_2c_M_contig2_5405_1)

9. D-Fructose 6-phosphate:D-glyceraldehyde-3-phosphate glycolaldehyde transferase
   D-erythrose 4-phosphate + D-xylulose 5-phosphate <=> β-D-fructofuranose 6-phosphate + D-glyceraldehyde 3-phosphate  (cytosol)
   Genes: (E_crouaniorum_2c_M_contig18_4303_1) or (E_crouaniorum_2c_M_contig41_12430_1) or (E_crouaniorum_2c_M_contig41_12444_1) or (E_crouaniorum_2c_M_contig12_1974_1) or (E_crouaniorum_2c_M_contig29_8442_1)

10. Sedoheptulose-7-phosphate:D-glyceraldehyde-3-phosphate
   D-sedoheptulose 7-phosphate + D-glyceraldehyde 3-phosphate <=> β-D-fructofuranose 6-phosphate + D-erythrose 4-phosphate  (cytosol)
   Genes: (E_crouaniorum_2c_M_contig51_14567_1 and E_crouaniorum_2c_M_contig21_6131_1) or (E_crouaniorum_2c_M_contig21_6131_1) or (E_crouaniorum_2c_M_contig51_14567_1)

Genes: E_crouaniorum_2c_M_contig18_4303_1, E_crouaniorum_2c_M_contig12_1974_1, E_crouaniorum_2c_M_contig41_12430_1, E_crouaniorum_2c_M_contig41_12444_1, E_crouaniorum_2c_M_contig29_8442_1, E_crouaniorum_2c_M_contig35_10721_1, E_crouaniorum_2c_M_contig2_5412_1, E_crouaniorum_2c_M_contig9_17543_1, E_crouaniorum_2c_M_contig24_7406_1, E_crouaniorum_2c_M_contig4_11692_1, E_crouaniorum_2c_M_contig17_3843_1, E_crouaniorum_2c_M_contig17_3844_1, E_crouaniorum_2c_M_contig50_14404_1, E_crouaniorum_2c_M_contig5_13849_1, E_crouaniorum_2c_M_contig16_3501_1, E_crouaniorum_2c_M_contig34_10384_1, E_crouaniorum_2c_M_contig37_11214_1, E_crouaniorum_2c_M_contig2_5081_1, E_crouaniorum_2c_M_contig13_2349_1, E_crouaniorum_2c_M_contig97_17763_1, E_crouaniorum_2c_M_contig42_12630_1, E_crouaniorum_2c_M_contig35_10723_1, E_crouaniorum_2c_M_contig1_83_1, E_crouaniorum_2c_M_contig21_6220_1, E_crouaniorum_2c_M_contig1_728_1, E_crouaniorum_2c_M_contig2_5130_1, E_crouaniorum_2c_M_contig2_5401_1, E_crouaniorum_2c_M_contig3_9013_1, E_crouaniorum_2c_M_contig1_204_1, E_crouaniorum_2c_M_contig34_10251_1, E_crouaniorum_2c_M_contig189_4515_1, E_crouaniorum_2c_M_contig189_4516_1, E_crouaniorum_2c_M_contig9_17206_1, E_crouaniorum_2c_M_contig67_16090_1, E_crouaniorum_2c_M_contig1_794_1, E_crouaniorum_2c_M_contig2_5405_1, E_crouaniorum_2c_M_contig14_2829_1, E_crouaniorum_2c_M_contig83_17140_1, E_crouaniorum_2c_M_contig51_14567_1, E_crouaniorum_2c_M_contig21_6131_1

Subsystem: Rubisco shunt